# Umps
Organism: Rattus norvegicus (translated from human by orthology)
Identifier: F7FPV0

Regulation collected from pathway and interaction resources:
- Esr1 regulates transcription of Umps [HTRIdb; PMID 18414489]
- Transcription factors without a cited paper, each regulates transcription of Umps: E2f4 [PAZAR, RegNetwork, TRED, DoRothEA confidence A]
- Binding partners, no direction known: Cdc42ep3 [HPRD, SPIKE; PMID 16169070]; Dlst [HPRD, SPIKE; PMID 16169070]; Umps [DIP, HINT, Lit-BM-17; PMID 18184586, 19260677, 19472232, 20452222, 22991951]